One subsystem of 53378.3 (emmamglass/ProbioticsAndWomensHealth), a genome-scale metabolic model of Mycobacterium paraffinicum: 6 reactions and 6 genes.
The model file names no subsystems; reactions are grouped by the subsystem or pathway that their identifiers have in BiGG, VMH, KEGG or MetaCyc, so a group may be only a fragment of its pathway.
Identifiers like mit:OCO_42450 are KEGG genes, often of other species, which seem to stand in for this genome's matching genes.

1. 3-Sulfino-L-alanine carboxy-lyase, EC 4.1.1.15, 4.1.1.29
   3-Sulfinoalanine + H+ => Hypotaurine + CO2  (cytosol)
   Genes: mit:OCO_42450

2. 3-Sulfo-L-Alanine Carboxy-Lyase (Taurine-Forming), EC 4.1.1.-, 4.1.1.15, 4.1.1.29
   L-Cysteate + H+ => CO2 + Taurine  (cytosol)
   Genes: mit:OCO_42450

3. (5-L-Glutamyl)-Peptide:Taurine 5-Glutamyltransferase, EC 2.3.2.2
   Taurine + (5-L-Glutamyl)-peptide <=> 5-Glutamyl-taurine + Peptide  (cytosol)
   Genes: amd:AMED_0106 or mhad:B586_05195

4. Taurine, 2-oxoglutarate:O2 oxidoreductase (sulfite-forming), EC 1.14.11.17
   O2 + 2-Oxoglutarate + Taurine => Aminoacetaldehyde + CO2 + Succinate + Sulfite  (cytosol)
   Genes: acc:BDGL_001190

5. Acetate Kinase (Ec:2.7.2.1), EC 2.7.2.15
   ATP + Acetate <=> Acetylphosphate + ADP  (cytosol)
   Genes: mia:OCU_46410

6. Acetyl-Coa:Phosphate Acetyltransferase, EC 2.3.1.8
   Phosphate + Acetyl-CoA <=> CoA + Acetylphosphate  (cytosol)
   Genes: mpa:MAP_3885

Subsystem: Taurine and hypotaurine metabolism